# Novobiocin biosynthesis - Thermococcus argininiproducens
KEGG pathway thei00401
Organism: Thermococcus argininiproducens (Prokaryotes > Archaea > Methanobacteriota > Thermococcus)
The steps and any description are KEGG's general ones. This genome's genes are matched to them by orthology.
Class: Metabolism > Biosynthesis of other secondary metabolites

[Reactions]
- L-Tyrosine <=> 3-(4-Hydroxyphenyl)pyruvate. L-Tyrosine + 2-Oxoglutarate <=> 3-(4-Hydroxyphenyl)pyruvate + L-Glutamate (R00734, EC 2.6.1.1, 2.6.1.9). Catalysed by aspartate aminotransferase: K1720_09755; histidinol-phosphate aminotransferase: hisC (K1720_06185).
